Squalene and cholesterol synthesis in Lactobacillus casei ERR2221291
Subsystem of AGORA2 Lactobacillus casei ERR2221291, a genome-scale metabolic model of Lactobacillus casei ERR2221291, version 2.01. It holds 5 reactions and 5 genes.
Reactions are grouped by the subsystem they have in other AGORA2 strains.

reaction | equation | compartment | EC | gene rule | PMID
HMGCOAS: Hydroxymethylglutaryl CoA synthase | CoA + H+ + Hydroxymethylglutaryl-CoA <-> Acetoacetyl-CoA + Acetyl-CoA + H2O | cytoplasm | 2.3.3.10 | ERR2221291.contigs.RAST.CDS.2316 | -
MEVK1c: Mevalonate Kinase (ATP) Cytosol | ATP + (R)-mevalonate -> (R)-5-phosphonatomevalonate(3-) + ADP + H+ | cytoplasm | - | ERR2221291.contigs.RAST.CDS.2601 | -
PMEVKc: Phosphomevalonate Kinase, Cytosol | (R)-5-phosphonatomevalonate(3-) + ATP -> (R)-5-Diphosphomevalonate + ADP | cytoplasm | - | ERR2221291.contigs.RAST.CDS.957 | -
DPMVDc: Diphosphomevalonate Decarboxylase, Cytosol | (R)-5-Diphosphomevalonate + ATP -> ADP + CO2 + Isopentenyl diphosphate + phosphate | cytoplasm | - | ERR2221291.contigs.RAST.CDS.2600 | -
IPDDI: Isopentenyl-Diphosphate D-Isomerase | Isopentenyl diphosphate <-> Dimethylallyl diphosphate | cytoplasm | 5.3.3.2 | ERR2221291.contigs.RAST.CDS.2599 | -